A KEGG organism pathway
Organism: Nitratidesulfovibrio vulgaris Miyazaki F (Prokaryotes > Bacteria > Thermodesulfobacteriota > Nitratidesulfovibrio)
Projected from a reference pathway through KEGG orthologs, so not all of it need apply to this organism.

[Reactions]
- Propanoyl-CoA <=> Propionyladenylate. Propionyladenylate + CoA <=> AMP + Propanoyl-CoA (R00926, EC 6.2.1.1). Catalysed by acetyl-CoA synthetase: DvMF_1775, DvMF_0003, DvMF_2783.
- Propionyladenylate <=> Propanoate. ATP + Propanoate <=> Diphosphate + Propionyladenylate (R01354, EC 6.2.1.1). Catalysed by acetyl-CoA synthetase: DvMF_1775, DvMF_0003, DvMF_2783.
- Propanoyl phosphate <=> Propanoyl-CoA. Propanoyl-CoA + Orthophosphate <=> Propanoyl phosphate + CoA (R00921, EC 2.3.1.8). Catalysed by phosphate acetyltransferase: DvMF_1864.
- Enzyme N6-(dihydrolipoyl)lysine => Enzyme N6-(lipoyl)lysine. Enzyme N6-(dihydrolipoyl)lysine + NAD+ <=> Enzyme N6-(lipoyl)lysine + NADH + H+ (R07618, EC 1.8.1.4). Catalysed by dihydrolipoyl dehydrogenase: DvMF_0222.
- Propanoate <=> Propanoyl phosphate. ATP + Propanoate <=> ADP + Propanoyl phosphate (R01353, EC 2.7.2.1). Catalysed by acetate kinase: DvMF_1865.
- Acetyl-CoA => Malonyl-CoA. ATP + Acetyl-CoA + HCO3- <=> ADP + Orthophosphate + Malonyl-CoA (R00742, EC 6.4.1.2). Catalysed by acetyl-CoA carboxylase carboxyl transferase subunit alpha: DvMF_0816.
- Succinate <=> Succinyl-CoA. ATP + Succinate + CoA <=> ADP + Orthophosphate + Succinyl-CoA (R00405, EC 6.2.1.5). Catalysed by succinyl-CoA synthetase alpha subunit: DvMF_0026.

[Compounds on the reference map, across all species]
Acetyl-CoA; Succinate; Thiamin diphosphate; Malonyl-CoA; Succinyl-CoA; beta-Alanine; Propanoyl-CoA; 2-Oxobutanoate; Glycerone phosphate; Propanoate; (S)-Lactate; 3-Oxopropanoate; (S)-Lactaldehyde; Propanal; Acrylic acid; Methylglyoxal; Propane-1,2-diol; (S)-Methylmalonyl-CoA; Propynoate; Lactoyl-CoA; Propenoyl-CoA; 3-Hydroxypropanoate; (R)-Methylmalonyl-CoA; Methylmalonate; 2-Methylcitrate; beta-Alanyl-CoA; Propanoyl phosphate; (Z)-But-2-ene-1,2,3-tricarboxylate; (2S,3R)-3-Hydroxybutane-1,2,3-tricarboxylate; Hydroxyacetone; 3-Hydroxypropionyl-CoA; Propane-1-ol; Propionyladenylate; 2-Hydroxybutanoic acid; 3-Oxopropionyl-CoA; (S)-Methylmalonate semialdehyde; Enzyme N6-(lipoyl)lysine; Enzyme N6-(dihydrolipoyl)lysine; 2-(alpha-Hydroxypropyl)thiamine diphosphate; Enzyme N6-(S-propyldihydrolipoyl)lysine; 2-Methyl-trans-aconitate

Name of this pathway: Propanoate metabolism - Nitratidesulfovibrio vulgaris Miyazaki F
KEGG pathway dvm00640
Class: Metabolism > Carbohydrate metabolism

[Related pathways]
- Glycolysis / Gluconeogenesis; Citrate cycle (TCA cycle); Glycine, serine and threonine metabolism; Cysteine and methionine metabolism; Valine, leucine and isoleucine degradation; beta-Alanine metabolism; Pyruvate metabolism; C5-Branched dibasic acid metabolism; Pantothenate and CoA biosynthesis
